Multi-process regulation > calcium-dependent signalling > calcium sensor (CaM)
Petunia axillaris, MapMan bin assignment (PLAZA 5.0)

Identifier: 27.7.1
Parent bin: Multi-process regulation > calcium-dependent signalling

Genes assigned to this bin (6):
Peaxi162Scf00003g05363, Peaxi162Scf00050g00146, Peaxi162Scf00062g00930, Peaxi162Scf00153g00106, Peaxi162Scf00171g00822, Peaxi162Scf00234g00511
